Glycolysis/gluconeogenesis in Paraburkholderia fungorum
Subsystem of Paraburkholderia_fungorum_MAG_07_testmultiplegenomes (TheMEMOLab/SalmonMicrobialGenomeAtlas_SMGA), a genome-scale metabolic model of Paraburkholderia fungorum. It holds 30 reactions and 67 genes.

1. alcohol dehydrogenase (ethanol), EC 1.1.1.1, 1.1.1.71
   Ethanol + NAD+ <-> Acetaldehyde + H+ + NADH  (cytosol)
   Genes: (Paraburkholderia_fungorum_MAG_07__testmultiplegenomes.RAST.CDS.416 or Paraburkholderia_fungorum_MAG_07__testmultiplegenomes.RAST.CDS.3486 or Paraburkholderia_fungorum_MAG_07__testmultiplegenomes.RAST.CDS.8757 or Paraburkholderia_fungorum_MAG_07__testmultiplegenomes.RAST.CDS.1341 or Paraburkholderia_fungorum_MAG_07__testmultiplegenomes.RAST.CDS.7236 or Paraburkholderia_fungorum_MAG_07__testmultiplegenomes.RAST.CDS.3831 or Paraburkholderia_fungorum_MAG_07__testmultiplegenomes.RAST.CDS.5440 or Paraburkholderia_fungorum_MAG_07__testmultiplegenomes.RAST.CDS.2119 or Paraburkholderia_fungorum_MAG_07__testmultiplegenomes.RAST.CDS.1780 or Paraburkholderia_fungorum_MAG_07__testmultiplegenomes.RAST.CDS.2418) or Paraburkholderia_fungorum_MAG_07__testmultiplegenomes.RAST.CDS.7401 or (Paraburkholderia_fungorum_MAG_07__testmultiplegenomes.RAST.CDS.4971 or Paraburkholderia_fungorum_MAG_07__testmultiplegenomes.RAST.CDS.1322)

2. Aldehyde Dehydrogenase (Acetaldehyde, NAD), EC 1.2.1.3, 1.2.1.5
   Acetaldehyde + H2O + NAD+ -> Acetate + 2 H+ + NADH  (cytosol)
   Genes: Paraburkholderia_fungorum_MAG_07__testmultiplegenomes.RAST.CDS.5143 or Paraburkholderia_fungorum_MAG_07__testmultiplegenomes.RAST.CDS.3570 or Paraburkholderia_fungorum_MAG_07__testmultiplegenomes.RAST.CDS.4059 or Paraburkholderia_fungorum_MAG_07__testmultiplegenomes.RAST.CDS.8483 or Paraburkholderia_fungorum_MAG_07__testmultiplegenomes.RAST.CDS.1364 or Paraburkholderia_fungorum_MAG_07__testmultiplegenomes.RAST.CDS.7196 or Paraburkholderia_fungorum_MAG_07__testmultiplegenomes.RAST.CDS.3781 or Paraburkholderia_fungorum_MAG_07__testmultiplegenomes.RAST.CDS.891 or Paraburkholderia_fungorum_MAG_07__testmultiplegenomes.RAST.CDS.5255 or Paraburkholderia_fungorum_MAG_07__testmultiplegenomes.RAST.CDS.2887 or Paraburkholderia_fungorum_MAG_07__testmultiplegenomes.RAST.CDS.5454 or Paraburkholderia_fungorum_MAG_07__testmultiplegenomes.RAST.CDS.1558 or Paraburkholderia_fungorum_MAG_07__testmultiplegenomes.RAST.CDS.1179 or Paraburkholderia_fungorum_MAG_07__testmultiplegenomes.RAST.CDS.3997 or Paraburkholderia_fungorum_MAG_07__testmultiplegenomes.RAST.CDS.292 or Paraburkholderia_fungorum_MAG_07__testmultiplegenomes.RAST.CDS.605 or Paraburkholderia_fungorum_MAG_07__testmultiplegenomes.RAST.CDS.430 or Paraburkholderia_fungorum_MAG_07__testmultiplegenomes.RAST.CDS.1781 or Paraburkholderia_fungorum_MAG_07__testmultiplegenomes.RAST.CDS.5439

3. Acetate:CoA ligase (ADP-forming)
   Acetate + ATP + CoA -> Acetyl-CoA + ADP + phosphate  (cytosol)
   Genes: Paraburkholderia_fungorum_MAG_07__testmultiplegenomes.RAST.CDS.7825

4. pyruvate dehydrogenase (dihydrolipoamide) reversible, EC 2.3.1.12, 2.3.1.168
   S-Acetyldihydrolipoamide + CoA <-> Acetyl-CoA + dihydrolipoamide  (cytosol)
   Genes: Paraburkholderia_fungorum_MAG_07__testmultiplegenomes.RAST.CDS.4450

5. pyruvate dehydrogenase (dihydrolipoamide dehydrogenase)
   dihydrolipoamide + NAD+ -> H+ + lipoamide + NADH  (cytosol)
   Genes: Paraburkholderia_fungorum_MAG_07__testmultiplegenomes.RAST.CDS.1655 or Paraburkholderia_fungorum_MAG_07__testmultiplegenomes.RAST.CDS.4451

6. Acetyl Coenzyme A Synthetase, EC 6.2.1.1
   Acetate + ATP + CoA -> Acetyl-CoA + AMP + Diphosphate  (cytosol)
   Genes: Paraburkholderia_fungorum_MAG_07__testmultiplegenomes.RAST.CDS.3934 or Paraburkholderia_fungorum_MAG_07__testmultiplegenomes.RAST.CDS.2108 or Paraburkholderia_fungorum_MAG_07__testmultiplegenomes.RAST.CDS.761 or Paraburkholderia_fungorum_MAG_07__testmultiplegenomes.RAST.CDS.402

7. Aldehyde Dehydrogenase (Acetaldehyde, NADP), EC 1.2.1.-, 1.2.1.4, 1.2.1.5
   Acetaldehyde + H2O + NADP+ -> Acetate + 2 H+ + NADPH  (cytosol)
   Genes: Paraburkholderia_fungorum_MAG_07__testmultiplegenomes.RAST.CDS.7312 or Paraburkholderia_fungorum_MAG_07__testmultiplegenomes.RAST.CDS.2466

8. aldehyde dehydrogenase D glyceraldehyde NAD
   D-Glyceraldehyde + H2O + NAD+ -> D-glycerate + 2 H+ + NADH  (cytosol)
   Genes: Paraburkholderia_fungorum_MAG_07__testmultiplegenomes.RAST.CDS.1179 or Paraburkholderia_fungorum_MAG_07__testmultiplegenomes.RAST.CDS.292 or Paraburkholderia_fungorum_MAG_07__testmultiplegenomes.RAST.CDS.3997 or Paraburkholderia_fungorum_MAG_07__testmultiplegenomes.RAST.CDS.430 or Paraburkholderia_fungorum_MAG_07__testmultiplegenomes.RAST.CDS.605 or Paraburkholderia_fungorum_MAG_07__testmultiplegenomes.RAST.CDS.5439 or Paraburkholderia_fungorum_MAG_07__testmultiplegenomes.RAST.CDS.1781 or Paraburkholderia_fungorum_MAG_07__testmultiplegenomes.RAST.CDS.891 or Paraburkholderia_fungorum_MAG_07__testmultiplegenomes.RAST.CDS.3781 or Paraburkholderia_fungorum_MAG_07__testmultiplegenomes.RAST.CDS.5255 or Paraburkholderia_fungorum_MAG_07__testmultiplegenomes.RAST.CDS.5454 or Paraburkholderia_fungorum_MAG_07__testmultiplegenomes.RAST.CDS.2887 or Paraburkholderia_fungorum_MAG_07__testmultiplegenomes.RAST.CDS.1558 or Paraburkholderia_fungorum_MAG_07__testmultiplegenomes.RAST.CDS.8483 or Paraburkholderia_fungorum_MAG_07__testmultiplegenomes.RAST.CDS.4059 or Paraburkholderia_fungorum_MAG_07__testmultiplegenomes.RAST.CDS.7196 or Paraburkholderia_fungorum_MAG_07__testmultiplegenomes.RAST.CDS.1364 or Paraburkholderia_fungorum_MAG_07__testmultiplegenomes.RAST.CDS.3570 or Paraburkholderia_fungorum_MAG_07__testmultiplegenomes.RAST.CDS.5143

9. Enolase, EC 4.2.1.11
   D-Glycerate 2-phosphate <-> H2O + Phosphoenolpyruvate  (cytosol)
   Genes: Paraburkholderia_fungorum_MAG_07__testmultiplegenomes.RAST.CDS.2278 or Paraburkholderia_fungorum_MAG_07__testmultiplegenomes.RAST.CDS.2277 or Paraburkholderia_fungorum_MAG_07__testmultiplegenomes.RAST.CDS.4571

10. Pyruvate Kinase, EC 2.7.1.40
   ADP + H+ + Phosphoenolpyruvate -> ATP + Pyruvate  (cytosol)
   Genes: Paraburkholderia_fungorum_MAG_07__testmultiplegenomes.RAST.CDS.6902 or Paraburkholderia_fungorum_MAG_07__testmultiplegenomes.RAST.CDS.6438

11. L-Lactate Dehydrogenase, EC 1.1.1.27
   L-lactate + NAD+ <-> H+ + NADH + Pyruvate  (cytosol)
   Genes: Paraburkholderia_fungorum_MAG_07__testmultiplegenomes.RAST.CDS.7592 or Paraburkholderia_fungorum_MAG_07__testmultiplegenomes.RAST.CDS.1714 or Paraburkholderia_fungorum_MAG_07__testmultiplegenomes.RAST.CDS.2111

12. phosphoenolpyruvate synthase, EC 2.7.9.2
   ATP + H2O + Pyruvate -> AMP + 2 H+ + Phosphoenolpyruvate + phosphate  (cytosol)
   Genes: Paraburkholderia_fungorum_MAG_07__testmultiplegenomes.RAST.CDS.2154 or Paraburkholderia_fungorum_MAG_07__testmultiplegenomes.RAST.CDS.1986

13. GTP:Pyruvate O2-Phosphotransferase
   GDP + H+ + Phosphoenolpyruvate -> GTP + Pyruvate  (cytosol)
   Genes: Paraburkholderia_fungorum_MAG_07__testmultiplegenomes.RAST.CDS.6902 or Paraburkholderia_fungorum_MAG_07__testmultiplegenomes.RAST.CDS.6438

14. CTP:Pyruvate O2-Phosphotransferase
   CDP + H+ + Phosphoenolpyruvate -> CTP + Pyruvate  (cytosol)
   Genes: Paraburkholderia_fungorum_MAG_07__testmultiplegenomes.RAST.CDS.6438 or Paraburkholderia_fungorum_MAG_07__testmultiplegenomes.RAST.CDS.6902

15. UTP:Pyruvate O2-Phosphotransferase
   H+ + Phosphoenolpyruvate + UDP -> Pyruvate + UTP  (cytosol)
   Genes: Paraburkholderia_fungorum_MAG_07__testmultiplegenomes.RAST.CDS.6902 or Paraburkholderia_fungorum_MAG_07__testmultiplegenomes.RAST.CDS.6438

16. DATP:Pyruvate O2-Phosphotransferase, EC 2.7.1.40
   dADP + H+ + Phosphoenolpyruvate -> dATP + Pyruvate  (cytosol)
   Genes: Paraburkholderia_fungorum_MAG_07__testmultiplegenomes.RAST.CDS.6438 or Paraburkholderia_fungorum_MAG_07__testmultiplegenomes.RAST.CDS.6902

17. DATP:Pyruvate O2-Phosphotransferase
   dGDP + H+ + Phosphoenolpyruvate -> dGTP + Pyruvate  (cytosol)
   Genes: Paraburkholderia_fungorum_MAG_07__testmultiplegenomes.RAST.CDS.6438 or Paraburkholderia_fungorum_MAG_07__testmultiplegenomes.RAST.CDS.6902

18. Fructose-Bisphosphate Aldolase, EC 4.1.2.13
   D-Fructose 1,6-bisphosphate <-> Dihydroxyacetone phosphate + Glyceraldehyde 3-phosphate  (cytosol)
   Genes: Paraburkholderia_fungorum_MAG_07__testmultiplegenomes.RAST.CDS.6439 or Paraburkholderia_fungorum_MAG_07__testmultiplegenomes.RAST.CDS.661

19. Triose-Phosphate Isomerase, EC 5.3.1.1
   Dihydroxyacetone phosphate <-> Glyceraldehyde 3-phosphate  (cytosol)
   Genes: Paraburkholderia_fungorum_MAG_07__testmultiplegenomes.RAST.CDS.8167

20. Glyceraldehyde-3-Phosphate Dehydrogenase, EC 1.2.1.12, 1.2.1.59
   Glyceraldehyde 3-phosphate + NAD+ + phosphate <-> 3-Phospho-D-glyceroyl phosphate + H+ + NADH  (cytosol)
   Genes: Paraburkholderia_fungorum_MAG_07__testmultiplegenomes.RAST.CDS.6306

21. Acylphosphatase, EC 3.6.1.7
   3-Phospho-D-glyceroyl phosphate + H2O -> 3-Phospho-D-glycerate + H+ + phosphate  (cytosol)
   Genes: Paraburkholderia_fungorum_MAG_07__testmultiplegenomes.RAST.CDS.7184

22. Phosphoglycerate Kinase, EC 2.7.2.3
   3-Phospho-D-glycerate + ATP <-> 3-Phospho-D-glyceroyl phosphate + ADP  (cytosol)
   Genes: Paraburkholderia_fungorum_MAG_07__testmultiplegenomes.RAST.CDS.6437

23. Phosphoglycerate Mutase, EC 5.4.2.1, 5.4.2.11, 5.4.2.12
   D-Glycerate 2-phosphate <-> 3-Phospho-D-glycerate  (cytosol)
   Genes: Paraburkholderia_fungorum_MAG_07__testmultiplegenomes.RAST.CDS.5809 or Paraburkholderia_fungorum_MAG_07__testmultiplegenomes.RAST.CDS.1351 or Paraburkholderia_fungorum_MAG_07__testmultiplegenomes.RAST.CDS.2249

24. Fructose-Bisphosphatase, EC 3.1.3.11
   D-Fructose 1,6-bisphosphate + H2O -> D-Fructose 6-phosphate + phosphate  (cytosol)
   Genes: Paraburkholderia_fungorum_MAG_07__testmultiplegenomes.RAST.CDS.9239

25. beta-D-Glucose 6-phosphate ketol-isomerase, EC 5.3.1.9
   beta-D-glucose 6-phosphate <-> D-Fructose 6-phosphate  (cytosol)
   Genes: Paraburkholderia_fungorum_MAG_07__testmultiplegenomes.RAST.CDS.384

26. Glucose-6-Phosphate Isomerase, EC 5.3.1.9
   D-Glucose 6-phosphate <-> D-Fructose 6-phosphate  (cytosol)
   Genes: Paraburkholderia_fungorum_MAG_07__testmultiplegenomes.RAST.CDS.384

27. glucose-1-phosphate adenylyltransferase, EC 2.7.7.27
   ATP + D-Glucose 1-phosphate + H+ -> ADP alpha-D-glucoside(2-) + Diphosphate  (cytosol)
   Genes: Paraburkholderia_fungorum_MAG_07__testmultiplegenomes.RAST.CDS.9089

28. Hexokinase (D-Glucose:ATP), EC 2.7.1.1, 2.7.1.2
   ATP + D-glucose -> ADP + D-Glucose 6-phosphate + H+  (cytosol)
   Genes: Paraburkholderia_fungorum_MAG_07__testmultiplegenomes.RAST.CDS.552

29. Phosphoglucomutase, EC 5.4.2.2, 5.4.2.5, 5.4.2.8
   D-Glucose 1-phosphate <-> D-Glucose 6-phosphate  (cytosol)
   Genes: Paraburkholderia_fungorum_MAG_07__testmultiplegenomes.RAST.CDS.7512

30. Phosphoenolpyruvate Carboxykinase (GTP)
   GTP + Oxaloacetate -> CO2 + GDP + Phosphoenolpyruvate  (cytosol)
   Genes: Paraburkholderia_fungorum_MAG_07__testmultiplegenomes.RAST.CDS.8379

Genes: Paraburkholderia_fungorum_MAG_07__testmultiplegenomes.RAST.CDS.7825, Paraburkholderia_fungorum_MAG_07__testmultiplegenomes.RAST.CDS.3934, Paraburkholderia_fungorum_MAG_07__testmultiplegenomes.RAST.CDS.2108, Paraburkholderia_fungorum_MAG_07__testmultiplegenomes.RAST.CDS.761, Paraburkholderia_fungorum_MAG_07__testmultiplegenomes.RAST.CDS.402, Paraburkholderia_fungorum_MAG_07__testmultiplegenomes.RAST.CDS.7184, Paraburkholderia_fungorum_MAG_07__testmultiplegenomes.RAST.CDS.416, Paraburkholderia_fungorum_MAG_07__testmultiplegenomes.RAST.CDS.3486, Paraburkholderia_fungorum_MAG_07__testmultiplegenomes.RAST.CDS.8757, Paraburkholderia_fungorum_MAG_07__testmultiplegenomes.RAST.CDS.1341, Paraburkholderia_fungorum_MAG_07__testmultiplegenomes.RAST.CDS.7236, Paraburkholderia_fungorum_MAG_07__testmultiplegenomes.RAST.CDS.3831, Paraburkholderia_fungorum_MAG_07__testmultiplegenomes.RAST.CDS.5440, Paraburkholderia_fungorum_MAG_07__testmultiplegenomes.RAST.CDS.2119, Paraburkholderia_fungorum_MAG_07__testmultiplegenomes.RAST.CDS.1780, Paraburkholderia_fungorum_MAG_07__testmultiplegenomes.RAST.CDS.2418, Paraburkholderia_fungorum_MAG_07__testmultiplegenomes.RAST.CDS.7401, Paraburkholderia_fungorum_MAG_07__testmultiplegenomes.RAST.CDS.4971, Paraburkholderia_fungorum_MAG_07__testmultiplegenomes.RAST.CDS.1322, Paraburkholderia_fungorum_MAG_07__testmultiplegenomes.RAST.CDS.5143, Paraburkholderia_fungorum_MAG_07__testmultiplegenomes.RAST.CDS.3570, Paraburkholderia_fungorum_MAG_07__testmultiplegenomes.RAST.CDS.4059, Paraburkholderia_fungorum_MAG_07__testmultiplegenomes.RAST.CDS.8483, Paraburkholderia_fungorum_MAG_07__testmultiplegenomes.RAST.CDS.1364, Paraburkholderia_fungorum_MAG_07__testmultiplegenomes.RAST.CDS.7196, Paraburkholderia_fungorum_MAG_07__testmultiplegenomes.RAST.CDS.3781, Paraburkholderia_fungorum_MAG_07__testmultiplegenomes.RAST.CDS.891, Paraburkholderia_fungorum_MAG_07__testmultiplegenomes.RAST.CDS.5255, Paraburkholderia_fungorum_MAG_07__testmultiplegenomes.RAST.CDS.2887, Paraburkholderia_fungorum_MAG_07__testmultiplegenomes.RAST.CDS.5454, Paraburkholderia_fungorum_MAG_07__testmultiplegenomes.RAST.CDS.1558, Paraburkholderia_fungorum_MAG_07__testmultiplegenomes.RAST.CDS.1179, Paraburkholderia_fungorum_MAG_07__testmultiplegenomes.RAST.CDS.3997, Paraburkholderia_fungorum_MAG_07__testmultiplegenomes.RAST.CDS.292, Paraburkholderia_fungorum_MAG_07__testmultiplegenomes.RAST.CDS.605, Paraburkholderia_fungorum_MAG_07__testmultiplegenomes.RAST.CDS.430, Paraburkholderia_fungorum_MAG_07__testmultiplegenomes.RAST.CDS.1781, Paraburkholderia_fungorum_MAG_07__testmultiplegenomes.RAST.CDS.5439, Paraburkholderia_fungorum_MAG_07__testmultiplegenomes.RAST.CDS.7312, Paraburkholderia_fungorum_MAG_07__testmultiplegenomes.RAST.CDS.2466, Paraburkholderia_fungorum_MAG_07__testmultiplegenomes.RAST.CDS.2278, Paraburkholderia_fungorum_MAG_07__testmultiplegenomes.RAST.CDS.2277, Paraburkholderia_fungorum_MAG_07__testmultiplegenomes.RAST.CDS.4571, Paraburkholderia_fungorum_MAG_07__testmultiplegenomes.RAST.CDS.6439, Paraburkholderia_fungorum_MAG_07__testmultiplegenomes.RAST.CDS.661, Paraburkholderia_fungorum_MAG_07__testmultiplegenomes.RAST.CDS.9239, Paraburkholderia_fungorum_MAG_07__testmultiplegenomes.RAST.CDS.384, Paraburkholderia_fungorum_MAG_07__testmultiplegenomes.RAST.CDS.6306, Paraburkholderia_fungorum_MAG_07__testmultiplegenomes.RAST.CDS.9089, Paraburkholderia_fungorum_MAG_07__testmultiplegenomes.RAST.CDS.552, Paraburkholderia_fungorum_MAG_07__testmultiplegenomes.RAST.CDS.7592, Paraburkholderia_fungorum_MAG_07__testmultiplegenomes.RAST.CDS.1714, Paraburkholderia_fungorum_MAG_07__testmultiplegenomes.RAST.CDS.2111, Paraburkholderia_fungorum_MAG_07__testmultiplegenomes.RAST.CDS.4450, Paraburkholderia_fungorum_MAG_07__testmultiplegenomes.RAST.CDS.1655, Paraburkholderia_fungorum_MAG_07__testmultiplegenomes.RAST.CDS.4451, Paraburkholderia_fungorum_MAG_07__testmultiplegenomes.RAST.CDS.8379, Paraburkholderia_fungorum_MAG_07__testmultiplegenomes.RAST.CDS.6437, Paraburkholderia_fungorum_MAG_07__testmultiplegenomes.RAST.CDS.5809, Paraburkholderia_fungorum_MAG_07__testmultiplegenomes.RAST.CDS.1351, Paraburkholderia_fungorum_MAG_07__testmultiplegenomes.RAST.CDS.2249, Paraburkholderia_fungorum_MAG_07__testmultiplegenomes.RAST.CDS.7512, Paraburkholderia_fungorum_MAG_07__testmultiplegenomes.RAST.CDS.2154, Paraburkholderia_fungorum_MAG_07__testmultiplegenomes.RAST.CDS.1986, Paraburkholderia_fungorum_MAG_07__testmultiplegenomes.RAST.CDS.6902, Paraburkholderia_fungorum_MAG_07__testmultiplegenomes.RAST.CDS.6438, Paraburkholderia_fungorum_MAG_07__testmultiplegenomes.RAST.CDS.8167